A KEGG organism pathway
Organism: Archaeoglobus fulgidus DSM 8774 (Prokaryotes > Archaea > Methanobacteriota > Archaeoglobus)
Genes are placed on KEGG's reference pathway by orthology. The organism may not use every step.

## Reaction sequence 1
(1) Dimethylallyl diphosphate + Isopentenyl diphosphate => Geranyl diphosphate. Dimethylallyl diphosphate + Isopentenyl diphosphate <=> Diphosphate + Geranyl diphosphate (R01658, EC 2.5.1.1). Catalysed by geranylgeranyl diphosphate synthase, type I: AFULGI_00025840.
(2) Geranyl diphosphate + Isopentenyl diphosphate => trans,trans-Farnesyl diphosphate. Geranyl diphosphate + Isopentenyl diphosphate <=> Diphosphate + trans,trans-Farnesyl diphosphate (R02003, EC 2.5.1.10). Catalysed by geranylgeranyl diphosphate synthase, type I: AFULGI_00025840.
(3) trans,trans-Farnesyl diphosphate + Isopentenyl diphosphate => Geranylgeranyl diphosphate. trans,trans-Farnesyl diphosphate + Isopentenyl diphosphate <=> Diphosphate + Geranylgeranyl diphosphate (R02061, EC 2.5.1.29). Catalysed by geranylgeranyl diphosphate synthase, type I: AFULGI_00025840.

## Reaction sequence 2 (genes listed for only part of it)
(1) Acetyl-CoA <=> Acetoacetyl-CoA. 2 Acetyl-CoA <=> CoA + Acetoacetyl-CoA (R00238, EC 2.3.1.9). Catalysed by acetyl-CoA C-acetyltransferase: AFULGI_00000160, AFULGI_00000320, AFULGI_00001870, AFULGI_00002770, AFULGI_00004420, AFULGI_00010570, AFULGI_00010580, AFULGI_00012960, AFULGI_00014010, AFULGI_00026810.
(2) Acetoacetyl-CoA + Acetyl-CoA => (S)-3-Hydroxy-3-methylglutaryl-CoA. (S)-3-Hydroxy-3-methylglutaryl-CoA + CoA <=> Acetyl-CoA + H2O + Acetoacetyl-CoA (R01978, EC 2.3.3.10). Catalysed by hydroxymethylglutaryl-CoA synthase: AFULGI_00026800.
(3) (S)-3-Hydroxy-3-methylglutaryl-CoA <=> (R)-Mevalonate. (R)-Mevalonate + CoA + 2 NAD+ <=> (S)-3-Hydroxy-3-methylglutaryl-CoA + 2 NADH + 2 H+ (R02081, EC 1.1.1.88). Catalysed by hydroxymethylglutaryl-CoA reductase: AFULGI_00019870.
(4) (R)-Mevalonate => (R)-5-Phosphomevalonate. ATP + (R)-Mevalonate <=> ADP + (R)-5-Phosphomevalonate (R02245, EC 2.7.1.36). Catalysed by mevalonate kinase: AFULGI_00025880.
(5) (R)-5-Phosphomevalonate => trans-Anhydromevalonate 5-phosphate. (R)-5-Phosphomevalonate <=> trans-Anhydromevalonate 5-phosphate + H2O (R12894, EC 4.2.1.182). Catalysed by phosphomecalonate degydratase small subunit: AFULGI_00000480; phosphomecalonate degydratase large subunit: AFULGI_00026330.
(6) trans-Anhydromevalonate 5-phosphate => Isopentenyl phosphate. trans-Anhydromevalonate 5-phosphate <=> Isopentenyl phosphate + CO2 (R12895, EC 4.1.1.126). Catalysed by flavin prenyltransferase: AFULGI_00013130; anhydromevalonate phosphate decarboxylase: AFULGI_00018930.
(7) From the product of step 3: (R)-Mevalonate => (R)-Mevalonate 3-phosphate. Reaction R10779. No gene is listed for this step.
(8) (R)-Mevalonate 3-phosphate => (R)-Mevalonate 3,5-bisphosphate. Reaction R10780. No gene is listed for this step.
(9) (R)-Mevalonate 3,5-bisphosphate => Isopentenyl phosphate. Reaction R10781. No gene is listed for this step.
(10) Isopentenyl phosphate => Isopentenyl diphosphate. Reaction R10093. No gene is listed for this step.
(11) Isopentenyl diphosphate <=> Dimethylallyl diphosphate (R01123, EC 5.3.3.2). Catalysed by isopentenyl-diphosphate Delta-isomerase: AFULGI_00025850.

## Further reactions
- trans,trans-Farnesyl diphosphate => di-trans,poly-cis-Undecaprenyl diphosphate. trans,trans-Farnesyl diphosphate + 8 Isopentenyl diphosphate <=> di-trans,poly-cis-Undecaprenyl diphosphate + 8 Diphosphate (R06447, EC 2.5.1.31). Catalysed by undecaprenyl diphosphate synthase: AFULGI_00007890.
- trans,trans-Farnesyl diphosphate => all-trans-Octaprenyl diphosphate. trans,trans-Farnesyl diphosphate + 5 Isopentenyl diphosphate <=> all-trans-Octaprenyl diphosphate + 5 Diphosphate (R09248, EC 2.5.1.90). Catalysed by octaprenyl-diphosphate synthase: AFULGI_00018050.
- Geranylgeranyl diphosphate => tritrans,heptacis-Undecaprenyl diphosphate. Geranylgeranyl diphosphate + 7 Isopentenyl diphosphate <=> 7 Diphosphate + tritrans,heptacis-Undecaprenyl diphosphate (R09730, EC 2.5.1.89). Catalysed by tritrans,polycis-undecaprenyl-diphosphate synthase [geranylgeranyl-diphosphate specific]: AFULGI_00013180.

Name of this pathway: Terpenoid backbone biosynthesis - Archaeoglobus fulgidus DSM 8774
KEGG pathway afg00900
Class: Metabolism > Metabolism of terpenoids and polyketides

## Modules complete in this genome
- C10-C20 isoprenoid biosynthesis, bacteria (M00364)
- C10-C20 isoprenoid biosynthesis, archaea (M00365)
